L-methionine biosynthesis via salvage pathway in Ectothiorhodospira magna

Class: Amino-acid biosynthesis. Proteins placed by automatic annotation (unreviewed entries).

Sub-pathway: L-methionine from S-methyl-5-thio-alpha-D-ribose 1-phosphate
Step 1 of 6: S-methyl-5-thioribose-1-phosphate isomerase (EC 5.3.1.23). Genes: mtnA (SAMN05421693_11132, A0A1H9BWW3)
  5-(methylsulfanyl)-alpha-D-ribose 1-phosphate = 5-(methylsulfanyl)-D-ribulose 1-phosphate [RHEA:19989]
  5-deoxy-alpha-D-ribose 1-phosphate = 5-deoxy-D-ribulose 1-phosphate [RHEA:61296]
Step 2 of 6: methylthioribulose 1-phosphate dehydratase (EC 4.2.1.109). Genes: mtnB (SAMN05421693_13113, A0A1H9G031)
  5-(methylsulfanyl)-D-ribulose 1-phosphate = 5-methylsulfanyl-2,3-dioxopentyl phosphate + H2O [RHEA:15549]
Step 3 of 6: acireductone synthase (EC 3.1.3.77). Genes: mtnC (SAMN05421693_13112, A0A1H9FZJ1)
  5-methylsulfanyl-2,3-dioxopentyl phosphate + H2O = 1,2-dihydroxy-5-(methylsulfanyl)pent-1-en-3-one + phosphate [RHEA:21700]
